Caprolactam degradation - Paracoccus sp. Arc7-R13
KEGG pathway parr00930
Organism: Paracoccus sp. Arc7-R13 (Prokaryotes > Bacteria > Alphaproteobacteria > Paracoccus)
Derived from the reference map by orthology, which does not show that the pathway is active here.
Class: Metabolism > Xenobiotics biodegradation and metabolism

Reactions:
* 5-Carboxy-2-pentenoyl-CoA => (3S)-3-Hydroxyadipyl-CoA. 5-Carboxy-2-pentenoyl-CoA + H2O <=> (3S)-3-Hydroxyadipyl-CoA (R06942, EC 4.2.1.17). Catalysed by 3-hydroxyacyl-CoA dehydrogenase / enoyl-CoA hydratase / 3-hydroxybutyryl-CoA epimerase: EOJ32_14475.
* (3S)-3-Hydroxyadipyl-CoA => 3-Oxoadipyl-CoA. (3S)-3-Hydroxyadipyl-CoA + NAD+ <=> 3-Oxoadipyl-CoA + NADH + H+ (R06941, EC 1.1.1.35). Catalysed by 3-hydroxyacyl-CoA dehydrogenase / enoyl-CoA hydratase / 3-hydroxybutyryl-CoA epimerase: EOJ32_14475.
* Cyclohexane => Cyclohexanol. Cyclohexane + Oxygen + NADH + H+ <=> Cyclohexanol + NAD+ + H2O (R06945, EC 1.14.15.3). Catalysed by alkane 1-monooxygenase: EOJ32_03645.
